EMBL GEMs Mesorhizobium alhagi CCNWXJ12 2: Nitrogen metabolism
Organism: Mesorhizobium alhagi CCNWXJ12 2
9 reactions and 11 genes.
The model file names no subsystems; reactions are grouped by the subsystem or pathway that their identifiers have in BiGG, VMH, KEGG or MetaCyc, so a group may be only a fragment of its pathway.

- Allantoin + H2O → Allantoate + H+ in the cytosol. Allantoinase (EC 3.5.2.5), encoded by WP_008835211.1.
- CO2 + 5,10-Methylenetetrahydrofolate + Nicotinamide adenine dinucleotide - reduced + Ammonium → Glycine + Nicotinamide adenine dinucleotide + 5,6,7,8-Tetrahydrofolate in the cytosol. GLYCL 2 (EC 2.1.2.10), encoded by WP_008836943.1 or WP_008840627.1 or WP_040587065.1.
- CO2 + H2O ⇌ Carbonic acid in the cytosol. Carboxylic acid dissociation, encoded by WP_008835563.1.
- Ubiquinol-8 [cytosol] + Nitrate [periplasm] → Ubiquinone-8 [cytosol] + H2O [periplasm] + Nitrite [periplasm]. Nitrate reductase (Ubiquinol-8), encoded by WP_008839851.1 and WP_008839853.1 and WP_085984126.1.
- Menaquinol 8 [cytosol] + Nitrate [periplasm] → Menaquinone 8 [cytosol] + H2O [periplasm] + Nitrite [periplasm]. Nitrate reductase (Menaquinol-8) (periplasm) (EC 1.7.99.4), encoded by WP_008839851.1 and WP_008839853.1 and WP_085984126.1.
- Nicotinamide adenine dinucleotide - reduced + 2 Nitric oxide + 2 O2 → H+ + Nicotinamide adenine dinucleotide + 2 Nitrate in the cytosol. Nitric oxide dioxygenase (EC 1.14.12.17), encoded by WP_008840469.1.
- 2 H+ + Nitrate + 2 Reduced ferredoxin → H2O + Nitrite + 2 Oxidized ferredoxin in the cytosol. Ferredoxin-nitrate reductase (EC 1.7.7.2), encoded by WP_040588264.1.
- 4 H+ [cytosol] + Nitrate [cytosol] + 2 Ferrocytochrome C [cytosol] → H2O [cytosol] + Nitrite [cytosol] + 2 H+ [periplasm] + 2 Ferricytochrome c [cytosol]. Nitrate reductase (Cytochrome c) periplasmic, no gene assigned.
- 2 H+ + H2O + (-)-Ureidoglycolate → CO2 + Glyoxylate + 2 Ammonium in the cytosol. Ureidoglycolate hydrolase (EC 3.5.3.19), encoded by WP_008835209.1.